AGORA2 Pseudomonas aeruginosa F22031: Purine synthesis
Organism: Pseudomonas aeruginosa F22031
12 reactions and 12 genes.
Reactions are grouped by the subsystem they have in other AGORA2 strains.

1. adenylsuccinate lyase (ADSL1r), EC 4.3.2.2
   N6-(1,2-Dicarboxyethyl)-AMP <=> AMP + Fumarate  (cytoplasm)
   Genes: Pseudomonas_aeruginosa_F22031__.RAST.CDS.3949 or Pseudomonas_aeruginosa_F22031__.RAST.CDS.4948

2. adenylosuccinate lyase (ADSL2r), EC 4.3.2.2
   (S)-2-[5-Amino-1-(5-phospho-D-ribosyl)imidazole-4-carboxamido]succinate <=> 5-Amino-1-(5-Phospho-D-ribosyl)imidazole-4-carboxamide + Fumarate  (cytoplasm)
   Genes: Pseudomonas_aeruginosa_F22031__.RAST.CDS.3949 or Pseudomonas_aeruginosa_F22031__.RAST.CDS.4948

3. Phosphoribosylaminoimidazolecarboxamide Formyltransferase (AICART), EC 2.1.2.3
   10-Formyltetrahydrofolate + 5-Amino-1-(5-Phospho-D-ribosyl)imidazole-4-carboxamide <=> 5-Formamido-1-(5-phospho-D-ribosyl)imidazole-4-carboxamide + 5,6,7,8-Tetrahydrofolate  (cytoplasm)
   Genes: Pseudomonas_aeruginosa_F22031__.RAST.CDS.1620 and Pseudomonas_aeruginosa_F22031__.RAST.CDS.1620

4. IMP Cyclohydrolase (IMPC), EC 2.1.2.3, 3.5.4.10
   H2O + IMP <=> 5-Formamido-1-(5-phospho-D-ribosyl)imidazole-4-carboxamide  (cytoplasm)
   Genes: Pseudomonas_aeruginosa_F22031__.RAST.CDS.1620 and Pseudomonas_aeruginosa_F22031__.RAST.CDS.1620

5. Glutamine Phosphoribosyldiphosphate Amidotransferase (GLUPRT), EC 2.4.2.14
   L-glutamine + H2O + 5-Phospho-alpha-D-ribose 1-diphosphate => L-glutamate + Diphosphate + 5-Phospho-beta-D-ribosylamine  (cytoplasm)
   Genes: Pseudomonas_aeruginosa_F22031__.RAST.CDS.4367

6. phosphoribosylglycinamide synthetase (PRAGS), EC 6.3.4.13
   ATP + Glycine + 5-Phospho-beta-D-ribosylamine => ADP + N1-(5-Phospho-D-ribosyl)glycinamide + H+ + phosphate  (cytoplasm)
   Genes: Pseudomonas_aeruginosa_F22031__.RAST.CDS.1621

7. phosphoribosylglycinamide formyltransferase, irreversible (GARFTi), EC 2.1.2.2
   10-Formyltetrahydrofolate + N1-(5-Phospho-D-ribosyl)glycinamide => N2-Formyl-N1-(5-phospho-D-ribosyl)glycinamide + H+ + 5,6,7,8-Tetrahydrofolate  (cytoplasm)
   Genes: Pseudomonas_aeruginosa_F22031__.RAST.CDS.595

8. Phosphoribosylformylglycinamidine Synthase (PRFGS), EC 6.3.5.3
   ATP + N2-Formyl-N1-(5-phospho-D-ribosyl)glycinamide + L-glutamine + H2O => ADP + 2-(Formamido)-N1-(5-phospho-D-ribosyl)acetamidine + L-glutamate + H+ + phosphate  (cytoplasm)
   Genes: Pseudomonas_aeruginosa_F22031__.RAST.CDS.3623 and Pseudomonas_aeruginosa_F22031__.RAST.CDS.3623 and unknown gene

9. phosphoribosylaminoimidazole synthase (PRAIS), EC 6.3.3.1
   ATP + 2-(Formamido)-N1-(5-phospho-D-ribosyl)acetamidine => ADP + 5-amino-1-(5-phospho-D-ribosyl)imidazole + 2 H+ + phosphate  (cytoplasm)
   Genes: Pseudomonas_aeruginosa_F22031__.RAST.CDS.594

10. Phosphoribosylaminoimidazole carboxylase (AIRC4), EC 4.1.1.21
   5-amino-1-(5-phospho-D-ribosyl)imidazole + ATP + Bicarbonate => 5-amino-1-(5-phospho-D-ribosyl)imidazole-4-carboxylate + ADP + H+ + phosphate  (cytoplasm)
   Genes: Pseudomonas_aeruginosa_F22031__.RAST.CDS.2222 and Pseudomonas_aeruginosa_F22031__.RAST.CDS.2223

11. phosphoribosylaminoimidazolesuccinocarboxamide synthase (PRASCSi), EC 6.3.2.6
   5-amino-1-(5-phospho-D-ribosyl)imidazole-4-carboxylate + L-aspartate + ATP => (S)-2-[5-Amino-1-(5-phospho-D-ribosyl)imidazole-4-carboxamido]succinate + ADP + H+ + phosphate  (cytoplasm)
   Genes: Pseudomonas_aeruginosa_F22031__.RAST.CDS.534

12. GAR transformylase-T (GART), EC 2.1.2.-
   ATP + Formate + N1-(5-Phospho-D-ribosyl)glycinamide => ADP + N2-Formyl-N1-(5-phospho-D-ribosyl)glycinamide + H+ + phosphate  (cytoplasm)
   Genes: Pseudomonas_aeruginosa_F22031__.RAST.CDS.3636

Genes: Pseudomonas_aeruginosa_F22031__.RAST.CDS.3949, Pseudomonas_aeruginosa_F22031__.RAST.CDS.4948, Pseudomonas_aeruginosa_F22031__.RAST.CDS.1620, Pseudomonas_aeruginosa_F22031__.RAST.CDS.2222, Pseudomonas_aeruginosa_F22031__.RAST.CDS.2223, Pseudomonas_aeruginosa_F22031__.RAST.CDS.595, Pseudomonas_aeruginosa_F22031__.RAST.CDS.3636, Pseudomonas_aeruginosa_F22031__.RAST.CDS.4367, Pseudomonas_aeruginosa_F22031__.RAST.CDS.1621, Pseudomonas_aeruginosa_F22031__.RAST.CDS.594, Pseudomonas_aeruginosa_F22031__.RAST.CDS.534, Pseudomonas_aeruginosa_F22031__.RAST.CDS.3623